Organism: Ephemerocybe angulata. Proteins placed by automatic annotation (unreviewed entries).

Member: tetrahydrofolate synthase (EC 6.3.2.17). Genes: D9611_002395 (A0A8H5C206), DFP72DRAFT_987648 (A0A8H6MEQ1)
  (6S)-5,6,7,8-tetrahydrofolyl-(gamma-L-Glu)(n) + L-glutamate + ATP = (6S)-5,6,7,8-tetrahydrofolyl-(gamma-L-Glu)(n+1) + ADP + phosphate + H(+) [RHEA:10580]
Other members. Genes: D9611_010634 (A0A8H5BVS9), DFP72DRAFT_423431 (A0A8H6IFF7)

Pathway: tetrahydrofolylpolyglutamate biosynthesis (cofactor biosynthesis) in Ephemerocybe angulata.
